L-isoleucine biosynthesis in Saccharicrinis fermentans DSM 9555 = JCM 21142

Class: Amino-acid biosynthesis. Proteins placed by automatic annotation (unreviewed entries).

Sub-pathway: 2-oxobutanoate from L-threonine
Step 1 of 1: threonine ammonia-lyase (EC 4.3.1.19). Genes: ilvA (JCM21142_394, W7Y1D6)
  L-threonine = 2-oxobutanoate + NH4(+) [RHEA:22108]

Sub-pathway: L-isoleucine from 2-oxobutanoate
Step 1 of 4: acetolactate synthase (EC 2.2.1.6). Genes: JCM21142_484 (W7XUY8)
  2 pyruvate + H(+) = (2S)-2-acetolactate + CO2 [RHEA:25249]
Step 3 of 4: dihydroxy-acid dehydratase (EC 4.2.1.9). Genes: ilvD (JCM21142_487, W7Y2R8)
  (2R,3R)-2,3-dihydroxy-3-methylpentanoate = (S)-3-methyl-2-oxopentanoate + H2O [RHEA:27694]
  (2R)-2,3-dihydroxy-3-methylbutanoate = 3-methyl-2-oxobutanoate + H2O [RHEA:24809]
Step 4 of 4: branched-chain-amino-acid transaminase (EC 2.6.1.42). Genes: JCM21142_42080 (W7Y5L9)
  L-leucine + 2-oxoglutarate = 4-methyl-2-oxopentanoate + L-glutamate [RHEA:18321]
  L-valine + 2-oxoglutarate = 3-methyl-2-oxobutanoate + L-glutamate [RHEA:24813]
  L-isoleucine + 2-oxoglutarate = (S)-3-methyl-2-oxopentanoate + L-glutamate [RHEA:24801]

Not placed at a step:
Other members. Genes: JCM21142_490 (W7XUZ1), JCM21142_489 (W7YGY6)
